EMBL GEMs Peptoclostridium litorale DSM 5388 W6: Amino Acid Metabolism
Organism: Peptoclostridium litorale DSM 5388 W6
4 reactions and 5 genes.
The model file names no subsystems; reactions are grouped by the subsystem or pathway that their identifiers have in BiGG, VMH, KEGG or MetaCyc, so a group may be only a fragment of its pathway.

1. Phenylacetate-CoA ligase (hydroxyphenylacetate) (PACCOAL2), EC 6.2.1.-
   ATP + CoA + 4-Hydroxyphenylacetate -> AMP + Diphosphate + 4 Hydroxyphenylacetyl CoA C29H42N7O18P3S  (cytosol)
   Genes: WP_038261312.1

2. Phenylacetate-CoA ligase (indoleacetate) (PACCOAL3)
   ATP + CoA + Indole 3 acetate -> AMP + Diphosphate + S-2-(indol-3-yl)acetyl-CoA  (cytosol)
   Genes: WP_038261312.1

3. Pyridoxal-5-phosphate synthase (PLPS)
   Glyceraldehyde 3-phosphate + L-Glutamine + Alpha-D-Ribose 5-phosphate -> L-Glutamate + H+ + 3 H2O + Phosphate + Pyridoxal 5'-phosphate  (cytosol)
   Genes: WP_038261290.1 and WP_038261293.1

4. Ornithine transacetylase (ORNTAC), EC 2.3.1.35
   N2-Acetyl-L-ornithine + L-Glutamate <-> N-Acetyl-L-glutamate + Ornithine  (cytosol)
   Genes: WP_038263283.1 or WP_038268026.1